Folate transport and metabolism - Rhodococcus pyridinivorans SB3094
KEGG pathway rpy04981
Organism: Rhodococcus pyridinivorans SB3094 (Prokaryotes > Bacteria > Actinomycetota > Rhodococcus)
The steps and any description are KEGG's general ones. This genome's genes are matched to them by orthology.
Class: Organismal Systems > Digestive system

Genes
* Y013_21300: 5-formyltetrahydrofolate cyclo-ligase [K01934; EC 6.3.3.2]
* Y013_21080: dihydrofolate reductase [K00287; EC 1.5.1.3]
* Y013_21870: serine hydroxymethyltransferase [K00600; EC 2.1.2.1]
* Y013_21075: thymidylate synthase [K00560; EC 2.1.1.45]
* Y013_04025: methionine synthase [K00548; EC 2.1.1.13]
